Lysine biosynthesis - Vagococcus hydrophili
KEGG pathway vhy00300
Organism: Vagococcus hydrophili (Prokaryotes > Bacteria > Bacilli > Vagococcus)
The steps and any description are KEGG's general ones. This genome's genes are matched to them by orthology.
Class: Metabolism > Amino acid metabolism

Reactions
- L-Aspartate => 4-Phospho-L-aspartate. ATP + L-Aspartate <=> ADP + 4-Phospho-L-aspartate (R00480, EC 2.7.2.4). Catalysed by aspartate kinase: G7082_02455.
- 4-Phospho-L-aspartate => L-Aspartate 4-semialdehyde. L-Aspartate 4-semialdehyde + Orthophosphate + NADP+ <=> 4-Phospho-L-aspartate + NADPH + H+ (R02291, EC 1.2.1.11). Catalysed by aspartate-semialdehyde dehydrogenase: G7082_03470.
- N6-Acetyl-LL-2,6-diaminoheptanedioate <=> LL-2,6-Diaminoheptanedioate. N6-Acetyl-LL-2,6-diaminoheptanedioate + H2O <=> Acetate + LL-2,6-Diaminoheptanedioate (R02733, EC 3.5.1.47). Catalysed by N-acetyldiaminopimelate deacetylase: G7082_13605.
- N-Succinyl-LL-2,6-diaminoheptanedioate => LL-2,6-Diaminoheptanedioate. N-Succinyl-LL-2,6-diaminoheptanedioate + H2O <=> Succinate + LL-2,6-Diaminoheptanedioate (R02734, EC 3.5.1.18). Catalysed by succinyl-diaminopimelate desuccinylase: G7082_09760.
- meso-2,6-Diaminoheptanedioate => UDP-N-acetylmuramoyl-L-alanyl-gamma-D-glutamyl-meso-2,6-diaminopimelate. ATP + UDP-N-acetylmuramoyl-L-alanyl-D-glutamate + meso-2,6-Diaminoheptanedioate <=> ADP + Orthophosphate + UDP-N-acetylmuramoyl-L-alanyl-gamma-D-glutamyl-meso-2,6-diaminopimelate (R02788, EC 6.3.2.13). Catalysed by UDP-N-acetylmuramoyl-L-alanyl-D-glutamate--2,6-diaminopimelate ligase: G7082_12370.
- UDP-N-acetylmuramoyl-L-alanyl-gamma-D-glutamyl-meso-2,6-diaminopimelate => UDP-N-acetylmuramoyl-L-alanyl-D-glutamyl-6-carboxy-L-lysyl-D-alanyl-D-alanine. ATP + UDP-N-acetylmuramoyl-L-alanyl-gamma-D-glutamyl-meso-2,6-diaminopimelate + D-Alanyl-D-alanine <=> ADP + Orthophosphate + UDP-N-acetylmuramoyl-L-alanyl-D-glutamyl-6-carboxy-L-lysyl-D-alanyl-D-alanine (R04617, EC 6.3.2.10). Catalysed by UDP-N-acetylmuramoyl-tripeptide--D-alanyl-D-alanine ligase: G7082_04290.
- L-Homoserine <=> L-Aspartate 4-semialdehyde. L-Homoserine + NAD+ <=> L-Aspartate 4-semialdehyde + NADH + H+ (R01773, EC 1.1.1.3). Catalysed by homoserine dehydrogenase: G7082_11540.
- L-Homoserine <=> L-Aspartate 4-semialdehyde. L-Homoserine + NADP+ <=> L-Aspartate 4-semialdehyde + NADPH + H+ (R01775, EC 1.1.1.3). Catalysed by homoserine dehydrogenase: G7082_11540.
